Redox homeostasis > thiol-based redox regulation > thioredoxin reductase activities > NADPH-dependent thioredoxin reductase
Quercus lobata, MapMan bin assignment (PLAZA 5.0)

Identifier: 10.4.1.1
Parent bin: Redox homeostasis > thiol-based redox regulation > thioredoxin reductase activities

Genes assigned to this bin (6):
QL03p002238 LOC115981500 LOC115982443 LOC115958271 LOC115982265 QL03p001804
